L-homocysteine biosynthesis in Paenibacillus aquistagni

Class: Amino-acid biosynthesis. Proteins placed by automatic annotation (unreviewed entries).

Sub-pathway: L-homocysteine from S-adenosyl-L-homocysteine
Step 1 of 1: adenosylhomocysteinase (EC 3.13.2.1). Genes: ahcY (SAMN06295960_0385, A0A1X7IF16)
  S-adenosyl-L-homocysteine + H2O = L-homocysteine + adenosine [RHEA:21708]
